# ABC transporters - Histophilus somni 2336
KEGG pathway hsm02010
Organism: Histophilus somni 2336 (Prokaryotes > Bacteria > other Gammaproteobacteria > Histophilus)
Projected from a reference pathway through KEGG orthologs, so not all of it need apply to this organism.
Class: Environmental Information Processing > Membrane transport

The ATP-binding cassette (ABC) transporters form one of the largest known protein families, and are widespread in bacteria, archaea, and eukaryotes. They couple ATP hydrolysis to active transport of a wide variety of substrates such as ions, sugars, lipids, sterols, peptides, proteins, and drugs. The structure of a prokaryotic ABC transporter usually consists of three components; typically two integral membrane proteins each having six transmembrane segments, two peripheral proteins that bind and hydrolyze ATP, and a periplasmic (or lipoprotein) substrate-binding protein. Many of the genes for the three components form operons as in fact observed in many bacterial and archaeal genomes. On the other hand, in a typical eukaryotic ABC transporter, the membrane spanning protein and the ATP-binding protein are fused, forming a multi-domain protein with the membrane-spanning domain (MSD) and the nucleotide-binding domain (NBD).

Interactions and regulation (reference wiring, genes placed by orthology)
  L-Arginine is linked to the complex of HSM_0124 [artP] + HSM_0126 [artQ] + HSM_0127 [artM] + HSM_0125 [artI] (relation type not given).
  Spermidine/Putrescine is linked to the complex of HSM_1574 [potA] + HSM_1575 [potB] + HSM_1576 [potC] + HSM_1532 [potD]/HSM_1577 [potD] (relation type not given).
  Thiamine is linked to the complex of HSM_1486 [thiQ] + HSM_1487 [thiP] + HSM_1488 [thiB] (relation type not given).
  Fe3+ is linked to the complex of HSM_0980 [afuC]/HSM_1248 [afuC] + HSM_0981 [afuB]/HSM_1249 [afuB] + HSM_0982 [afuA]/HSM_0983 [afuA]/HSM_1250 [afuA] (relation type not given).
  Molybdate is linked to the complex of HSM_0343 [modB] + HSM_0342 [modA] (relation type not given).
  L-Cystine is linked to the complex of HSM_0079 [tcyC] + HSM_0080 [tcyB] + HSM_0081 [tcyA] (relation type not given).
  Lipoprotein is linked to the complex of HSM_1418 [lolD] + HSM_1417 [lolC_E_F]/HSM_1419 [lolC_E_F] (relation type not given).
  Lipopolysaccharide is linked to the complex of HSM_1593 [lptB] + HSM_1753 [lptG] + HSM_1754 [lptF] (relation type not given).
  Heme is linked to the complex of HSM_0718 [ccmA] + HSM_0719 [ccmB] + HSM_0720 [ccmC] (relation type not given).
  D-Methionine is linked to the complex of HSM_0571 [metN] + HSM_0570 [metI] + HSM_0569 [metQ] (relation type not given).
  Oligopeptide is linked to the complex of HSM_0644 [oppF]/HSM_0693 [oppF] + HSM_0694 [oppC] + HSM_0695 [oppB] + HSM_0696 [oppA]/HSM_0697 [oppA] (relation type not given).
  Phospholipid is linked to the complex of HSM_1590 [mlaF] + HSM_1589 [mlaE] + HSM_1587 [mlaC] + HSM_1588 [mlaD] + HSM_1586 [mlaB] (relation type not given).
  Zinc cation is linked to the complex of HSM_1515 [znuC] + HSM_1516 [znuB] + HSM_0813 [znuA] (relation type not given).
  Fe2+/Manganese is linked to the complex of HSM_0198 [sitB] + HSM_0196 [sitD] + HSM_0197 [sitC] + HSM_0199 [sitA] (relation type not given).
  Methyl beta-D-galactoside is linked to the complex of HSM_0104 [mglA] + HSM_0103 [mglC] + HSM_0105 [mglB] (relation type not given).
  D-Xylose is linked to the complex of HSM_0934 [xylG] + HSM_0933 [xylH] + HSM_0935 [xylF] (relation type not given).
  AI-2/D-Ribose/D-Xylose is linked to the complex of HSM_0090 [rbsA] group (HSM_0090 [rbsA], HSM_0823 [rbsA], HSM_1230 [rbsA], HSM_1235 [rbsA]) + HSM_0091 [rbsC] group (HSM_0091 [rbsC], HSM_0822 [rbsC], HSM_1231 [rbsC], HSM_1236 [rbsC]) + HSM_0092 [rbsB] group (HSM_0092 [rbsB], HSM_0821 [rbsB], HSM_1232 [rbsB], HSM_1234 [rbsB]) (relation type not given).
  D-Allose is linked to the complex of HSM_0557 [alsA] + HSM_0558 [alsC] + HSM_0556 [alsB] (relation type not given).
  AI-2 is linked to the complex of HSM_1944 [lsrA] + HSM_1946 [lsrD] + HSM_1945 [lsrC] + HSM_1947 [lsrB] (relation type not given).
  myo-Inositol is linked to the complex of HSM_0431 [inositol transport system ATP-binding protein] + HSM_0432 [inositol transport system permease protein] + HSM_0429 [inositol transport system substrate-binding protein]/HSM_0430 [inositol transport system substrate-binding protein] (relation type not given).

Genes
  HSM_0079: ABC transporter related [K10010; EC 7.4.2.1]
  HSM_0080: polar amino acid ABC transporter, inner membrane subunit [K10009]
  HSM_0081: extracellular solute-binding protein family 3 [K02424]
  HSM_0089: RbsD or FucU transport [K06726; EC 5.4.99.62]
  HSM_0090: ABC transporter related [K10441; EC 7.5.2.7]
  HSM_0091: Monosaccharide-transporting ATPase [K10440]
  HSM_0092: Monosaccharide-transporting ATPase [K10439]
  HSM_0103: Monosaccharide-transporting ATPase [K10541]
  HSM_0104: ABC transporter related [K10542; EC 7.5.2.11]
  HSM_0105: periplasmic binding protein/LacI transcriptional regulator [K10540]
  HSM_0124: ABC transporter related [K10000; EC 7.4.2.1]
  HSM_0125: extracellular solute-binding protein family 3 [K09997]
  HSM_0126: polar amino acid ABC transporter, inner membrane subunit [K09999]
  HSM_0127: binding-protein-dependent transport systems inner membrane component [K09998]
  HSM_0196: ABC-3 protein [K11606]
  HSM_0197: ABC-3 protein [K11605]
  HSM_0198: ABC transporter related [K11607]
  HSM_0199: periplasmic solute binding protein [K11604]
  HSM_0342: molybdenum ABC transporter, periplasmic molybdate-binding protein [K02020]
  HSM_0343: molybdate ABC transporter, inner membrane subunit [K02018]
  HSM_0423: ABC transporter related [K18893]
  HSM_0429: Monosaccharide-transporting ATPase [K17213]
  HSM_0430: Monosaccharide-transporting ATPase [K17213]
  HSM_0431: ABC transporter related [K17215]
  HSM_0432: Monosaccharide-transporting ATPase [K17214]
  HSM_0470: cell division ATP-binding protein FtsE [K09812]
  HSM_0471: putative protein insertion ABC transporter, inner membrane subunit FtsX [K09811]
  HSM_0556: Monosaccharide-transporting ATPase [K10549]
  HSM_0557: ABC transporter related [K10551; EC 7.5.2.8]
  HSM_0558: Monosaccharide-transporting ATPase [K10550]
  HSM_0569: lipoprotein, YaeC family [K02073]
  HSM_0570: binding-protein-dependent transport systems inner membrane component [K02072]
  HSM_0571: D-methionine ABC transporter, ATPase subunit [K02071]
  HSM_0644: ABC transporter related [K10823, K15583]
  HSM_0693: ABC transporter related [K10823, K15583]
  HSM_0694: binding-protein-dependent transport systems inner membrane component [K15582]
  HSM_0695: Alkaline phosphatase [K15581]
  HSM_0696: extracellular solute-binding protein family 5 [K15580]
  HSM_0697: extracellular solute-binding protein family 5 [K15580]
  HSM_0718: heme exporter protein CcmA [K02193; EC 7.6.2.5]
  HSM_0719: heme exporter protein CcmB [K02194]
  HSM_0720: heme exporter protein CcmC [K02195]
  HSM_0721: Heme exporter protein D (CcmD) [K02196]
  HSM_0813: periplasmic solute binding protein [K09815]
  HSM_0821: periplasmic binding protein/LacI transcriptional regulator [K10439]
  HSM_0822: Monosaccharide-transporting ATPase [K10440]
  HSM_0823: ABC transporter related [K10441; EC 7.5.2.7]
  HSM_0933: Monosaccharide-transporting ATPase [K10544]
  HSM_0934: D-xylose ABC transporter, ATPase subunit [K10545; EC 7.5.2.10]
  HSM_0935: D-xylose ABC transporter, periplasmic substrate-binding protein [K10543]
  HSM_0939: ABC transporter related [K19230]
  HSM_0940: oligopeptide/dipeptide ABC transporter, ATPase subunit [K19229]
  HSM_0941: binding-protein-dependent transport systems inner membrane component [K19228]
  HSM_0942: binding-protein-dependent transport systems inner membrane component [K19227]
  HSM_0943: 4-phytase [K19226]
  HSM_0980: ABC transporter related [K02010; EC 7.2.2.7]
  HSM_0981: binding-protein-dependent transport systems inner membrane component [K02011]
  HSM_0982: extracellular solute-binding protein family 1 [K02012]
  HSM_0983: extracellular solute-binding protein family 1 [K02012]
  HSM_1026: ABC transporter CydDC cysteine exporter (CydDC-E) family permease/ATP-binding protein CydC [K16012]
  HSM_1027: ABC transporter CydDC cysteine exporter (CydDC-E) family permease/ATP-binding protein CydD [K16013]
  HSM_1230: ABC transporter related [K10441; EC 7.5.2.7]
  HSM_1231: Monosaccharide-transporting ATPase [K10440]
  HSM_1232: ABC-type sugar-binding periplasmic protein [K10439]
  HSM_1234: Monosaccharide-transporting ATPase [K10439]
  HSM_1235: ABC transporter related [K10441; EC 7.5.2.7]
  HSM_1236: Monosaccharide-transporting ATPase [K10440]
  HSM_1248: ABC transporter related [K02010; EC 7.2.2.7]
  HSM_1249: binding-protein-dependent transport systems inner membrane component [K02011]
  HSM_1250: extracellular solute-binding protein family 1 [K02012]
  HSM_1417: lipoprotein releasing system, transmembrane protein LolE [K09808]
  HSM_1418: lipoprotein releasing system, ATP-binding protein [K09810; EC 7.6.2.-]
  HSM_1419: lipoprotein releasing system, transmembrane protein, LolC/E family [K09808]
  HSM_1486: ABC transporter, ATPase subunit, ThiQ subfamily [K02062; EC 7.6.2.15]
  HSM_1487: thiamine ABC transporter, inner membrane subunit [K02063]
  HSM_1488: thiamine ABC transporter, periplasmic binding protein [K02064]
  HSM_1499: lipid A ABC exporter, fused ATPase and inner membrane subunits MsbA [K11085; EC 7.5.2.6]
  HSM_1515: ABC transporter related [K09817; EC 7.2.2.20]
  HSM_1516: ABC-3 protein [K09816]
  HSM_1532: extracellular solute-binding protein family 1 [K11069]
  HSM_1574: spermidine/putrescine ABC transporter ATPase subunit [K11072; EC 7.6.2.11]
  HSM_1575: binding-protein-dependent transport systems inner membrane component [K11071]
  HSM_1576: Ornithine carbamoyltransferase [K11070]
  HSM_1577: extracellular solute-binding protein family 1 [K11069]
  HSM_1586: conserved hypothetical protein [K07122]
  HSM_1587: toluene tolerance family protein [K07323]
  HSM_1588: Mammalian cell entry related domain protein [K02067]
  HSM_1589: protein of unknown function DUF140 [K02066]
  HSM_1590: ABC transporter related [K02065]
  HSM_1593: ABC transporter related [K06861; EC 7.5.2.5]
  HSM_1753: permease YjgP/YjgQ family protein [K11720]
  HSM_1754: permease YjgP/YjgQ family protein [K07091]
  HSM_1944: ABC transporter related [K10558]
  HSM_1945: Monosaccharide-transporting ATPase [K10556]
  HSM_1946: Monosaccharide-transporting ATPase [K10557]
  HSM_1947: ABC transporter, solute-binding, sugar transport [K10555]

Compounds on the reference map, across all species
Orthophosphate; L-Glutamate; D-Glucose; Heme; Manganese; Glycine; Zinc cation; L-Alanine; L-Lysine; L-Aspartate; Glutathione; Sulfate; L-Arginine; L-Glutamine; L-Serine; Copper; L-Ornithine; L-Phenylalanine; Urea; Nitrite; Sucrose; sn-Glycerol 3-phosphate; D-Fructose; Oligopeptide; Dipeptide; Choline; Glycerol; Biotin; D-Ribose; L-Leucine; Putrescine; L-Histidine; myo-Inositol; N-Acetyl-D-glucosamine; L-Proline; L-Amino acid; D-Mannose; Cobalt ion; D-Xylose; L-Valine; Cellobiose; L-Threonine; Maltose; Adenosine; Lactose; Nitrate; Taurine; Riboflavin; L-Arabinose; HCO3-; Nickel; Inosine; Uridine; Spermidine; Thiosulfate; Deoxyguanosine; D-Galacturonate; Lipopolysaccharide; Thiamine; Xylitol; Guanosine; Mannitol; L-Isoleucine; 5-Aminolevulinate; Pectate; Cytidine; Carnitine; L-Cystine; Raffinose; Erythritol; Deoxyuridine; Deoxyadenosine; Betaine; D-Sorbitol; D-Methionine; Phospholipid; Deoxycytidine; Choline sulfate; Cyclomaltodextrin; alpha,alpha-Trehalose; Orthophosphoric monoester; Hydroxyproline; Inositol 1-phosphate; 4-Trimethylammoniobutanoate; 4-Amino-5-hydroxymethyl-2-methylpyrimidine; Sodium cation; Cyanate; D-Allose; Phthalate; Xylobiose; Bacitracin; Chitobiose; Nopaline; D-Rhamnose; Xanthosine; Lipoprotein; Maltotriose; Maltodextrin; Oleandomycin; Isomaltotriose; Digalacturonate; 2-Aminoethylphosphonate; Galactose oligosaccharide; Methyl beta-D-galactoside; (E)-4-(Trimethylammonio)but-2-enoate; Octopine; Ciprofloxacin; Melibiose; Deoxyinosine; Vitamin B12; Fe(III)hydroxamate; Fe(III)dicitrate; Fe-enterobactin; Molybdate; Norfloxacin; Capsular polysaccharide; Lipo-oligosaccharide; Teichoic acid; Hemine; Sparfloxacin; Moxifloxacin; Polymyxin B; Colistin sulfate; Fe2+; Fe3+; Alkanesulfonate; Coelichelin; AI-2; Mannopine; Nickel(2+); N-Formyl-4-amino-5-aminomethyl-2-methylpyrimidine; alpha-1,5-L-Arabinobiose; alpha-1,5-L-Arabinotriose; alpha-1,5-L-Arabinotetraose; Aldotetraouronic acid; Tungstate; D-Galactofuranose; S-Methyl-L-cysteine; Maltotetraose
